L-phenylalanine biosynthesis in Sphingomonas lenta

Class: Amino-acid biosynthesis. Proteins placed by automatic annotation (unreviewed entries).

Sub-pathway: phenylpyruvate from prephenate
Step 1 of 1: prephenate dehydratase (EC 4.2.1.51). Genes: CKY28_13560 (A0A2A2SD15)
  prephenate + H(+) = 3-phenylpyruvate + CO2 + H2O [RHEA:21648]
